UDP-N-acetyl-alpha-D-glucosamine biosynthesis in Danaus chrysippus

Class: Nucleotide-sugar biosynthesis. Proteins placed by automatic annotation (unreviewed entries).

Sub-pathway: N-acetyl-alpha-D-glucosamine 1-phosphate from alpha-D-glucosamine 6-phosphate (route I)
Step 1 of 2: glucosamine-phosphate N-acetyltransferase (EC 2.3.1.4). Genes: DCHRY22_LOCUS6214 (A0A8J2QLE6)
  D-glucosamine 6-phosphate + acetyl-CoA = N-acetyl-D-glucosamine 6-phosphate + CoA + H(+) [RHEA:10292]
Step 2 of 2: phosphoacetylglucosamine mutase (EC 5.4.2.3). Genes: DCHRY22_LOCUS8791 (A0A8J2QTH0)
  N-acetyl-alpha-D-glucosamine 1-phosphate = N-acetyl-D-glucosamine 6-phosphate [RHEA:23804]

Sub-pathway: alpha-D-glucosamine 6-phosphate from D-fructose 6-phosphate
Step 1 of 1: glutamine--fructose-6-phosphate transaminase (isomerizing) (EC 2.6.1.16). Genes: DCHRY22_LOCUS11742 (A0A8J2R197)
  D-fructose 6-phosphate + L-glutamine = D-glucosamine 6-phosphate + L-glutamate [RHEA:13237]
